# Protein biosynthesis > mRNA quality control > Exon Junction complex (EJC) > peripheral components > component ACINUS

Organism: Salvia bowleyana
Source: MapMan bin assignment (PLAZA 5.0)

Genes assigned to this bin (2):
- SalBow5G5124
- SalBow5G4266

Identifier: 17.3.1.2.4
Parent bin: Protein biosynthesis > mRNA quality control > Exon Junction complex (EJC) > peripheral components
